Monobactam biosynthesis - Pelobacter propionicus
KEGG pathway ppd00261
Organism: Pelobacter propionicus (Prokaryotes > Bacteria > Thermodesulfobacteriota > Pelobacter)
The steps and any description are KEGG's general ones. This genome's genes are matched to them by orthology.
Class: Metabolism > Biosynthesis of other secondary metabolites

Monobactams are beta-lactam antibiotics containing a monocyclic beta-lactam nucleus, which is structurally different from penicillin and cephalosporin core structures with another fused ring. This diagram shows biosynthesis of nocardicin A, a naturally occurring monobactam, via the pentapeptide formed by condensation of L-4-hydroxyphenylglycine (L-pHPG), L-arginine and L-serine. Other naturally occurring monobactams are also shown but the biosynthetic pathway is not yet fully characterized. Sulfazecin and other 3-aminomonobactamic acid derivatives are derived from serine or threonine, and tabtoxinine-beta-lactam is a phytotoxin. Aztreonam, a synthetic monobactam originally isolated as SQ 26,180 from Chromobacterium violaceum, is the first clinically used monobactam.

Reactions
- L-Aspartate => 4-Phospho-L-aspartate. ATP + L-Aspartate <=> ADP + 4-Phospho-L-aspartate (R00480, EC 2.7.2.4). Catalysed by aspartate kinase: Ppro_2262.
- Sulfate => Adenylyl sulfate. ATP + Sulfate <=> Diphosphate + Adenylyl sulfate (R00529, EC 2.7.7.4). Catalysed by bifunctional enzyme CysN/CysC: Ppro_0064; sulfate adenylyltransferase subunit 2: Ppro_0063.
- Pyruvate + L-Aspartate 4-semialdehyde => (2S,4S)-4-Hydroxy-2,3,4,5-tetrahydrodipicolinate. L-Aspartate 4-semialdehyde + Pyruvate <=> (2S,4S)-4-Hydroxy-2,3,4,5-tetrahydrodipicolinate + H2O (R10147, EC 4.3.3.7). Catalysed by 4-hydroxy-tetrahydrodipicolinate synthase: Ppro_3063.
- (2S,4S)-4-Hydroxy-2,3,4,5-tetrahydrodipicolinate => 2,3,4,5-Tetrahydrodipicolinate. 2,3,4,5-Tetrahydrodipicolinate + NAD+ + H2O <=> (2S,4S)-4-Hydroxy-2,3,4,5-tetrahydrodipicolinate + NADH + H+ (R04198, EC 1.17.1.8). Catalysed by 4-hydroxy-tetrahydrodipicolinate reductase: Ppro_3062, Ppro_3262.
- (2S,4S)-4-Hydroxy-2,3,4,5-tetrahydrodipicolinate => 2,3,4,5-Tetrahydrodipicolinate. 2,3,4,5-Tetrahydrodipicolinate + NADP+ + H2O <=> (2S,4S)-4-Hydroxy-2,3,4,5-tetrahydrodipicolinate + NADPH + H+ (R04199, EC 1.17.1.8). Catalysed by 4-hydroxy-tetrahydrodipicolinate reductase: Ppro_3062, Ppro_3262.

Other genes on the map
- Ppro_0046: aspartate semialdehyde dehydrogenase [K00133; EC 1.2.1.11]
- Ppro_0047: aspartate semialdehyde dehydrogenase [K00133; EC 1.2.1.11]
